EMBL GEMs Brevibacterium sandarakinum DSM 22082: Methylglyoxal Metabolism
Organism: Brevibacterium sandarakinum DSM 22082
4 reactions and 9 genes.
The model file names no subsystems; reactions are grouped by the subsystem or pathway that their identifiers have in BiGG, VMH, KEGG or MetaCyc, so a group may be only a fragment of its pathway.

reaction | equation | compartment | EC | gene rule | PMID
GLYOX: Hydroxyacylglutathione hydrolase | H2O + (R)-S-Lactoylglutathione => Reduced glutathione + H+ + D-Lactate | cytosol | 3.1.2.6 | WP_092104634.1 or WP_092106106.1 | -
MGSA: Methylglyoxal synthase | Dihydroxyacetone phosphate => Methylglyoxal + Phosphate | cytosol | 4.2.3.3 | WP_092109241.1 (can also be spontaneous) | -
ALR2: Aldose reductase (methylglyoxal) | H+ + Methylglyoxal + Nicotinamide adenine dinucleotide phosphate - reduced => Acetol + Nicotinamide adenine dinucleotide phosphate | cytosol | 1.1.1.- | WP_092103650.1 or WP_092104577.1 or WP_092104724.1 or WP_092105999.1 or WP_092107096.1 or WP_092108719.1 | -
LALDO2x: D-Lactaldehyde:NAD+ 1-oxidoreductase | H+ + Methylglyoxal + Nicotinamide adenine dinucleotide - reduced => D-Lactaldehyde + Nicotinamide adenine dinucleotide | cytosol | 1.1.1.79 | - | -